Purine nucleoside salvage in Paenibacillus flagellatus

Class: Purine metabolism. Proteins placed by automatic annotation (unreviewed entries).

Member: purine-nucleoside phosphorylase (EC 2.4.2.1). Genes: DLM86_10755 (A0A2V5K847), DLM86_10760 (A0A2V5KAW0)
  a purine 2'-deoxy-D-ribonucleoside + phosphate = a purine nucleobase + 2-deoxy-alpha-D-ribose 1-phosphate [RHEA:36431]
